# Bacterial secretion system - Hymenobacter busanensis
KEGG pathway hbn03070
Organism: Hymenobacter busanensis (Prokaryotes > Bacteria > Bacteroidota > Hymenobacter)
The steps and any description are KEGG's general ones. This genome's genes are matched to them by orthology.
Only part of this genome's gene assignments is listed here.
Class: Environmental Information Processing > Membrane transport

Gram-negative bacteria secrete a wide range of proteins whose functions include biogenesis of organelles, such as pilli and flagella, nutrient acquisition, virulence, and efflux of drugs and other toxins. Six distinct secretion systems have been shown to mediate protein export through the inner and outer membranes of Gram-negative bacteria. These pathways are highly conserved throughout the Gram-negative bacterial species. In Gram-positive bacteria, secreted proteins are commonly translocated across the single membrane by the Sec pathway or the two-arginine (Tat) pathway.

## Genes
* secA (GUY19_17315): preprotein translocase subunit SecA [K03070; EC 7.4.2.8]
* secE (GUY19_16980): preprotein translocase subunit SecE [K03073]
* secG (GUY19_02605): preprotein translocase subunit SecG [K03075]
* secY (GUY19_17160): preprotein translocase subunit SecY [K03076]
* ftsY (GUY19_12940): fused signal recognition particle receptor [K03110]
* tatA (GUY19_11090): sec-independent protein translocase protein TatA [K03116]
* tatA (GUY19_11095): sec-independent protein translocase protein TatA [K03116]
* tatC (GUY19_13600): sec-independent protein translocase protein TatC [K03118]
* yajC (GUY19_14570): preprotein translocase subunit YajC [K03210]
* yidC (GUY19_19595): YidC/Oxa1 family membrane protein insertase [K03217]
* GUY19_17815: protein translocase subunit SecDF [K12257]
